A KEGG organism pathway
Organism: Vreelandella neptunia ATCC BAA-805 (Prokaryotes > Bacteria > other Gammaproteobacteria > Vreelandella)
Genes are placed on KEGG's reference pathway by orthology. The organism may not use every step.

[Reactions]
  L-Asparaginyl-tRNA(Asn) => L-Aspartyl-tRNA(Asn). L-Asparaginyl-tRNA(Asn) + L-Glutamate + Orthophosphate + ADP <=> L-Aspartyl-tRNA(Asn) + L-Glutamine + ATP + H2O (R04212, EC 6.3.5.6). Catalysed by aspartyl-tRNA(Asn)/glutamyl-tRNA(Gln) amidotransferase subunit A: gatA (SR894_07240), SR894_08315, SR894_18640; aspartyl-tRNA(Asn)/glutamyl-tRNA(Gln) amidotransferase subunit B: gatB (SR894_07235); aspartyl-tRNA(Asn)/glutamyl-tRNA(Gln) amidotransferase subunit C: gatC (SR894_07245).
  Glutaminyl-tRNA => L-Glutamyl-tRNA(Gln). Glutaminyl-tRNA + L-Glutamate + Orthophosphate + ADP <=> L-Glutamyl-tRNA(Gln) + L-Glutamine + ATP + H2O (R03905, EC 6.3.5.7). Catalysed by aspartyl-tRNA(Asn)/glutamyl-tRNA(Gln) amidotransferase subunit A: gatA, SR894_08315, SR894_18640; aspartyl-tRNA(Asn)/glutamyl-tRNA(Gln) amidotransferase subunit B: gatB; aspartyl-tRNA(Asn)/glutamyl-tRNA(Gln) amidotransferase subunit C: gatC.
  L-Glutamate => L-Glutamyl-tRNA(Glu). tRNA(Glu) + L-Glutamate + ATP <=> L-Glutamyl-tRNA(Glu) + Diphosphate + AMP (R05578, EC 6.1.1.17). Catalysed by glutamyl-tRNA synthetase: gltX (SR894_05335).

[Other genes on the map]
  SR894_00015: tRNA-Ala [K14218]
  SR894_05340: tRNA-Ala [K14218]
  SR894_09515: tRNA-Ala [K14218]
  SR894_12650: tRNA-Ala [K14218]
  SR894_03110: tRNA-Arg [K14219]
  SR894_03115: tRNA-Arg [K14219]
  SR894_06575: tRNA-Arg [K14219]
  SR894_10555: tRNA-Arg [K14219]
  SR894_20450: tRNA-Arg [K14219]
  SR894_13905: tRNA-Asn [K14220]
  SR894_13910: tRNA-Asn [K14220]
  SR894_13915: tRNA-Asn [K14220]
  SR894_15840: tRNA-Asp [K14221]
  SR894_15850: tRNA-Asp [K14221]
  SR894_15855: tRNA-Asp [K14221]
  SR894_12675: tRNA-Cys [K14222]
  SR894_13855: tRNA-Gln [K14223]
  SR894_17065: tRNA-Gln [K14223]
  SR894_05345: tRNA-Glu [K14224]
  SR894_05730: tRNA-Glu [K14224]
  SR894_05740: tRNA-Glu [K14224]
  SR894_05750: tRNA-Glu [K14224]
  SR894_00505: tRNA-Gly [K14225]
  SR894_05735: tRNA-Gly [K14225]
  SR894_05745: tRNA-Gly [K14225]
  SR894_05755: tRNA-Gly [K14225]
  SR894_12670: tRNA-Gly [K14225]
  SR894_10545: tRNA-His [K14226]
  SR894_10550: tRNA-His [K14226]
  SR894_00010: tRNA-Ile [K14227]
  SR894_09510: tRNA-Ile [K14227]
  SR894_01455: tRNA-Leu [K14228]
  SR894_02750: tRNA-Leu [K14228]
  SR894_08885: tRNA-Leu [K14228]
  SR894_12680: tRNA-Leu [K14228]
  SR894_13280: tRNA-Leu [K14228]
  SR894_13285: tRNA-Leu [K14228]
  SR894_13290: tRNA-Leu [K14228]
  SR894_16070: tRNA-Lys [K14229]
  SR894_16075: tRNA-Lys [K14229]
  SR894_01460: tRNA-Met [K14230]
  SR894_01715: tRNA-Met [K14230]
  SR894_08435: tRNA-Met [K14230]
  SR894_13885: tRNA-Met [K14230]
  SR894_14855: tRNA-Ile [K14230]
  SR894_17070: tRNA-Phe [K14231]
  SR894_01010: tRNA-Pro [K14232]
  SR894_10560: tRNA-Pro [K14232]
  SR894_10965: tRNA-Pro [K14232]
  SR894_03105: tRNA-Ser [K14233]
  SR894_05785: tRNA-Ser [K14233]
  SR894_09985: tRNA-Ser [K14233]
  SR894_00510: tRNA-Thr [K14234]
  SR894_17060: tRNA-Thr [K14234]
  SR894_00515: tRNA-Trp [K14235]
  SR894_00500: tRNA-Tyr [K14236]
  SR894_09240: tRNA-Val [K14237]
  SR894_09245: tRNA-Val [K14237]
  SR894_15845: tRNA-Val [K14237]
  SR894_15860: tRNA-Val [K14237]

This pathway is Aminoacyl-tRNA biosynthesis - Vreelandella neptunia ATCC BAA-805.
KEGG pathway hnp00970
Class: Genetic Information Processing > Translation
